# Nutrient uptake > sulfur assimilation > sulfite detoxification

Organism: Chondrus crispus
Source: MapMan bin assignment (Mercator4 X4, Ensembl Plants 39)

Nutrient uptake > sulfur assimilation > sulfite detoxification > sulfite oxidase (1):
CHC_T00008628001

Identifier: 25.2.2
Parent bin: Nutrient uptake > sulfur assimilation
Child terms with annotated genes: Nutrient uptake > sulfur assimilation > sulfite detoxification > sulfite oxidase (1)
